L-leucine biosynthesis in Streptomyces tubercidicus

Class: Amino-acid biosynthesis. Proteins placed by automatic annotation (unreviewed entries).

Sub-pathway: L-leucine from 3-methyl-2-oxobutanoate
Step 1 of 4: 2-isopropylmalate synthase (EC 2.3.3.13). Genes: leuA (Stube_46030, A0A640UX81)
  3-methyl-2-oxobutanoate + acetyl-CoA + H2O = (2S)-2-isopropylmalate + CoA + H(+) [RHEA:21524]
Step 2 of 4: 3-isopropylmalate dehydratase (EC 4.2.1.33). Genes: leuD (Stube_17260, A0A640ULZ7), leuC (Stube_17270, A0A640UNW4)
  (2R,3S)-3-isopropylmalate = (2S)-2-isopropylmalate [RHEA:32287]
Step 4 of 4: branched-chain-amino-acid transaminase (EC 2.6.1.42). Genes: ilvE (Stube_17560, A0A640UM30)
  L-leucine + 2-oxoglutarate = 4-methyl-2-oxopentanoate + L-glutamate [RHEA:18321]
  L-valine + 2-oxoglutarate = 3-methyl-2-oxobutanoate + L-glutamate [RHEA:24813]
  L-isoleucine + 2-oxoglutarate = (S)-3-methyl-2-oxopentanoate + L-glutamate [RHEA:24801]
